Organism: Rhodoferax lacus. Proteins placed by automatic annotation (unreviewed entries).

Sub-pathway: phenylpyruvate from prephenate
Step 1 of 1: prephenate dehydratase (EC 4.2.1.51); chorismate mutase (EC 5.4.99.5). Genes: DIC66_10215 (A0A3E1RCC3)
  prephenate + H(+) = 3-phenylpyruvate + CO2 + H2O [RHEA:21648]
  chorismate = prephenate [RHEA:13897]

Pathway: L-phenylalanine biosynthesis (amino-acid biosynthesis) in Rhodoferax lacus.
